Urea degradation in Catenovulum agarivorans DS-2

Class: Nitrogen metabolism. Proteins placed by automatic annotation (unreviewed entries).

Sub-pathway: CO(2) and NH(3) from urea (urease route)
Step 1 of 1: urease (EC 3.5.1.5). Genes: ureB (DS2_06321, W7QDA5), ureA (DS2_06316, W7QSN4), ureC (DS2_06326, W7QZV4)
  urea + 2 H2O + H(+) = hydrogencarbonate + 2 NH4(+) [RHEA:20557]
